# Fatty acid degradation - Berryella intestinalis
KEGG pathway cbac00071
Organism: Berryella intestinalis (Prokaryotes > Bacteria > Actinomycetota > Berryella)
Genes are placed on KEGG's reference pathway by orthology. The organism may not use every step.
Only part of this genome's gene assignments is listed here.
Class: Metabolism > Lipid metabolism

[Reactions]
* Aldehyde <=> Fatty acid. Aldehyde + NAD+ + H2O <=> Fatty acid + NADH + H+ (R00631, EC 1.2.1.3). Catalysed by aldehyde dehydrogenase (NAD+): JI75_06690.
